A KEGG organism pathway
Organism: Pseudarthrobacter sulfonivorans (Prokaryotes > Bacteria > Actinomycetota > Pseudarthrobacter)
Projected from a reference pathway through KEGG orthologs, so not all of it need apply to this organism.

## Reaction sequence 1
1. D-Fructose 6-phosphate => D-Glucosamine 6-phosphate. L-Glutamine + D-Fructose 6-phosphate <=> L-Glutamate + D-Glucosamine 6-phosphate (R00768, EC 2.6.1.16). Catalysed by glutamine---fructose-6-phosphate transaminase (isomerizing): AU252_17180.
2. D-Glucosamine 6-phosphate <=> alpha-D-Glucosamine 1-phosphate. alpha-D-Glucosamine 1-phosphate <=> D-Glucosamine 6-phosphate (R02060, EC 5.4.2.10). Catalysed by phosphoglucosamine mutase: AU252_17160.
3. alpha-D-Glucosamine 1-phosphate => N-Acetyl-alpha-D-glucosamine 1-phosphate. Acetyl-CoA + alpha-D-Glucosamine 1-phosphate <=> CoA + N-Acetyl-alpha-D-glucosamine 1-phosphate (R05332, EC 2.3.1.157). Catalysed by bifunctional UDP-N-acetylglucosamine pyrophosphorylase / glucosamine-1-phosphate N-acetyltransferase: glmU (AU252_04040).
4. N-Acetyl-alpha-D-glucosamine 1-phosphate => UDP-N-acetyl-alpha-D-glucosamine. UTP + N-Acetyl-alpha-D-glucosamine 1-phosphate <=> Diphosphate + UDP-N-acetyl-alpha-D-glucosamine (R00416, EC 2.7.7.23). Catalysed by bifunctional UDP-N-acetylglucosamine pyrophosphorylase / glucosamine-1-phosphate N-acetyltransferase: glmU.
5. UDP-N-acetyl-alpha-D-glucosamine => UDP-N-acetyl-3-(1-carboxyvinyl)-D-glucosamine. Phosphoenolpyruvate + UDP-N-acetyl-alpha-D-glucosamine <=> UDP-N-acetyl-3-(1-carboxyvinyl)-D-glucosamine + Orthophosphate (R00660, EC 2.5.1.7). Catalysed by UDP-N-acetylglucosamine 1-carboxyvinyltransferase: AU252_11730, AU252_19235.
6. UDP-N-acetyl-3-(1-carboxyvinyl)-D-glucosamine => UDP-N-acetylmuramate. UDP-N-acetylmuramate + NAD+ <=> UDP-N-acetyl-3-(1-carboxyvinyl)-D-glucosamine + NADH + H+ (R03191, EC 1.3.1.98). Catalysed by UDP-N-acetylmuramate dehydrogenase: AU252_16585. Alternatively: UDP-N-acetylmuramate + NADP+ <=> UDP-N-acetyl-3-(1-carboxyvinyl)-D-glucosamine + NADPH + H+ (R03192, EC 1.3.1.98). Catalysed by UDP-N-acetylmuramate dehydrogenase: AU252_16585.

## Reaction sequence 2
1. alpha-D-Glucose => alpha-D-Glucose 6-phosphate. ATP + alpha-D-Glucose <=> ADP + alpha-D-Glucose 6-phosphate (R01786, EC 2.7.1.2). Catalysed by glucokinase: AU252_02620, AU252_09205. Alternatively: Polyphosphate + alpha-D-Glucose <=> Polyphosphate + alpha-D-Glucose 6-phosphate (R02189, EC 2.7.1.63). Catalysed by polyphosphate glucokinase: AU252_02430.
2. alpha-D-Glucose 6-phosphate <=> D-Glucose 1-phosphate. D-Glucose 1-phosphate <=> alpha-D-Glucose 6-phosphate (R00959, EC 5.4.2.2). Catalysed by phosphoglucomutase: AU252_09065.
3. D-Glucose 1-phosphate <=> UDP-glucose. UTP + D-Glucose 1-phosphate <=> Diphosphate + UDP-glucose (R00289, EC 2.7.7.9). Catalysed by UTP--glucose-1-phosphate uridylyltransferase: AU252_15450, AU252_17490.

## Reaction sequence 3
1. D-Fructose 6-phosphate <=> D-Mannose 6-phosphate. D-Mannose 6-phosphate <=> D-Fructose 6-phosphate (R00772, EC 5.3.1.8). Catalysed by mannose-6-phosphate isomerase: AU252_04195.
2. D-Mannose 6-phosphate <=> D-Mannose 1-phosphate (R01818, EC 5.4.2.8). Catalysed by phosphomannomutase: manB (AU252_06775), AU252_03935.
3. D-Mannose 1-phosphate <=> GDP-mannose. GTP + D-Mannose 1-phosphate <=> Diphosphate + GDP-mannose (R00885, EC 2.7.7.13). Catalysed by mannose-1-phosphate guanylyltransferase: AU252_04460.

## Reaction sequence 4
1. alpha-D-Galactose => alpha-D-Galactose 1-phosphate. ATP + alpha-D-Galactose <=> ADP + alpha-D-Galactose 1-phosphate (R01092, EC 2.7.1.6). Catalysed by galactokinase: AU252_04315.
2. alpha-D-Galactose 1-phosphate <=> UDP-alpha-D-galactose. UDP-glucose + alpha-D-Galactose 1-phosphate <=> D-Glucose 1-phosphate + UDP-alpha-D-galactose (R00955, EC 2.7.7.12). Catalysed by UDPglucose--hexose-1-phosphate uridylyltransferase: AU252_04310.

## Reaction sequence 5
1. UDP-glucose <=> UDP-alpha-D-galactose (R00291, EC 5.1.3.2). Catalysed by UDP-glucose 4-epimerase: AU252_17715, AU252_15540, AU252_14385.
2. UDP-alpha-D-galactose <=> UDP-alpha-D-galactofuranose (R00505, EC 5.4.99.9). Catalysed by UDP-galactopyranose mutase: AU252_18315.

## Further reactions
- UDP-glucose => UDP-glucuronate. UDP-glucose + H2O + 2 NAD+ <=> UDP-glucuronate + 2 NADH + 2 H+ (R00286, EC 1.1.1.22). Catalysed by UDPglucose 6-dehydrogenase: AU252_15470, AU252_04710.
- D-Glucosamine 6-phosphate => D-Fructose 6-phosphate. D-Glucosamine 6-phosphate + H2O <=> D-Fructose 6-phosphate + Ammonia (R00765, EC 3.5.99.6). Catalysed by glucosamine-6-phosphate deaminase: AU252_18815, AU252_11935, AU252_09335.
- N-Acetyl-D-mannosamine 6-phosphate <=> N-Acetyl-D-glucosamine 6-phosphate. N-Acetyl-D-glucosamine 6-phosphate <=> N-Acetyl-D-mannosamine 6-phosphate (R02087, EC 5.1.3.9). Catalysed by N-acylglucosamine-6-phosphate 2-epimerase: AU252_09210.
- N-Acetyl-D-glucosamine 6-phosphate => D-Glucosamine 6-phosphate. N-Acetyl-D-glucosamine 6-phosphate + H2O <=> D-Glucosamine 6-phosphate + Acetate (R02059, EC 3.5.1.25). Catalysed by N-acetylglucosamine-6-phosphate deacetylase: AU252_11930, AU252_09215.
- N-Acetyl-D-glucosamine => N-Acetyl-D-glucosamine 6-phosphate. Protein N(pi)-phospho-L-histidine + N-Acetyl-D-glucosamine <=> Protein histidine + N-Acetyl-D-glucosamine 6-phosphate (R05199, EC 2.7.1.193). Catalysed by sugar PTS system EIIA component: AU252_11915; N-acetylglucosamine PTS system EIICBA or EIICB component: AU252_11925.
- Chitobiose => N-Acetyl-D-glucosamine. Chitobiose + H2O <=> 2 N-Acetyl-D-glucosamine (R00022, EC 3.2.1.52). Catalysed by beta-N-acetylhexosaminidase: AU252_07635, AU252_17360.
- N-Acetylmuramate => N-Acetylmuramic acid 6-phosphate. N-Acetylmuramate + Protein N(pi)-phospho-L-histidine <=> N-Acetylmuramic acid 6-phosphate + Protein histidine (R08559, EC 2.7.1.192). Catalysed by sugar PTS system EIIA component: AU252_11915.
- alpha-D-Glucose 6-phosphate <=> beta-D-Fructose 6-phosphate (R02740, EC 5.3.1.9). Catalysed by glucose-6-phosphate isomerase: AU252_21970.
- alpha-D-Glucose 6-phosphate <=> D-Fructose 6-phosphate (R13199, EC 5.3.1.9). Catalysed by glucose-6-phosphate isomerase: AU252_21970.
- D-Glucose 1-phosphate <=> ADP-glucose. ATP + D-Glucose 1-phosphate <=> Diphosphate + ADP-glucose (R00948, EC 2.7.7.27). Catalysed by glucose-1-phosphate adenylyltransferase: AU252_21760.
- UDP-L-arabinose <=> UDP-L-arabinofuranose (R09009, EC 5.4.99.9). Catalysed by UDP-galactopyranose mutase: AU252_18315.
- Arabinan => L-Arabinose. Arabinan + H2O <=> Arabinan + L-Arabinose (R01762, EC 3.2.1.55). Catalysed by alpha-L-arabinofuranosidase: AU252_13145.
- GDP-L-fucose <=> GDP-4-dehydro-6-deoxy-D-mannose. GDP-L-fucose + NADP+ <=> GDP-4-dehydro-6-deoxy-D-mannose + NADPH + H+ (R05692, EC 1.1.1.271). Catalysed by GDP-L-fucose synthase: AU252_15480.
- D-Fructose => D-Fructose 6-phosphate. ATP + D-Fructose <=> ADP + D-Fructose 6-phosphate (R00760, EC 2.7.1.4). Catalysed by fructokinase: AU252_08575, AU252_09170.
- D-Glucose => alpha-D-Glucose 6-phosphate. Protein N(pi)-phospho-L-histidine + D-Glucose <=> Protein histidine + alpha-D-Glucose 6-phosphate (R02738, EC 2.7.1.199). Catalysed by sugar PTS system EIIA component: AU252_11915.

## Other genes on the map
- AU252_09955: oxidoreductase [K13020; EC 1.1.1.335]
- AU252_07695: dehydrogenase [K13020; EC 1.1.1.335]
- AU252_15485: GDP-mannose 4,6 dehydratase [K01711; EC 4.2.1.47]

This pathway is Amino sugar and nucleotide sugar metabolism - Pseudarthrobacter sulfonivorans.
KEGG pathway psul00520
Class: Metabolism > Glycan biosynthesis and metabolism

## Modules complete in this genome
- UDP-Glc biosynthesis, Glc => UDP-Glc (M00549)
- UDP-Gal biosynthesis, Gal => UDP-Gal (M00554)
- UDP-GlcNAc biosynthesis, prokaryotes, Fru-6P => UDP-GlcNAc (M00909)
- UDP-MurNAc biosynthesis, Fru-6P => UDP-MurNAc (M00995)
- UDP-Galf biosynthesis, UDP-Glc => UDP-Galf (M01004)
- GDP-Man biosynthesis, Fru-6P => GDP-Man (M01000)
